A KEGG organism pathway
Organism: Physeter macrocephalus (sperm whale) (Eukaryotes > Animals > Mammals > Artiodactyla)
Derived from the reference map by orthology, which does not show that the pathway is active here.

## Reaction sequence 1
1. Choline => Choline phosphate. ATP + Choline <=> ADP + Choline phosphate (R01021, EC 2.7.1.32). Catalysed by choline/ethanolamine kinase: CHKA (102994710), CHKB (102980773).
2. Choline phosphate => CDP-choline. CTP + Choline phosphate <=> Diphosphate + CDP-choline (R01890, EC 2.7.7.15). Catalysed by choline-phosphate cytidylyltransferase: PCYT1A (102986176), PCYT1B (102983775).
3. CDP-choline => Phosphatidylcholine. CDP-choline + 1,2-Diacyl-sn-glycerol <=> CMP + Phosphatidylcholine (R01321, EC 2.7.8.2). Catalysed by diacylglycerol cholinephosphotransferase: CHPT1 (102976930); choline/ethanolamine phosphotransferase: CEPT1 (102988749).

## Reaction sequence 2
1. Phosphatidylethanolamine => Phosphatidyl-N-methylethanolamine. S-Adenosyl-L-methionine + Phosphatidylethanolamine <=> S-Adenosyl-L-homocysteine + Phosphatidyl-N-methylethanolamine (R02056, EC 2.1.1.17). Catalysed by phosphatidylethanolamine/phosphatidyl-N-methylethanolamine N-methyltransferase: PEMT (102996143).
2. Phosphatidyl-N-methylethanolamine => Phosphatidyl-N-dimethylethanolamine. S-Adenosyl-L-methionine + Phosphatidyl-N-methylethanolamine <=> S-Adenosyl-L-homocysteine + Phosphatidyl-N-dimethylethanolamine (R03424, EC 2.1.1.71). Catalysed by phosphatidylethanolamine/phosphatidyl-N-methylethanolamine N-methyltransferase: PEMT.
3. Phosphatidyl-N-dimethylethanolamine => Phosphatidylcholine. S-Adenosyl-L-methionine + Phosphatidyl-N-dimethylethanolamine <=> S-Adenosyl-L-homocysteine + Phosphatidylcholine (R01320, EC 2.1.1.71). Catalysed by phosphatidylethanolamine/phosphatidyl-N-methylethanolamine N-methyltransferase: PEMT.

## Reaction sequence 3
1. Ethanolamine => Ethanolamine phosphate. ATP + Ethanolamine <=> ADP + Ethanolamine phosphate (R01468, EC 2.7.1.82). Catalysed by ethanolamine kinase: ETNK1 (102983660), 102979884; choline/ethanolamine kinase: CHKA, CHKB.
2. Ethanolamine phosphate => CDP-ethanolamine. CTP + Ethanolamine phosphate <=> Diphosphate + CDP-ethanolamine (R02038, EC 2.7.7.14). Catalysed by ethanolamine-phosphate cytidylyltransferase: PCYT2 (102983523).
3. CDP-ethanolamine => Phosphatidylethanolamine. CDP-ethanolamine + 1,2-Diacyl-sn-glycerol <=> CMP + Phosphatidylethanolamine (R02057, EC 2.7.8.1). Catalysed by ethanolaminephosphotransferase: SELENOI (102996555); choline/ethanolamine phosphotransferase: CEPT1.

## Reaction sequence 4 (genes listed for only part of it)
1. Phosphatidate => CDP-diacylglycerol. CTP + Phosphatidate <=> Diphosphate + CDP-diacylglycerol (R01799, EC 2.7.7.41). Catalysed by phosphatidate cytidylyltransferase: CDS1 (102990800), CDS2 (102992589).
2. CDP-diacylglycerol => Phosphatidylserine. Reaction R01800. No gene is listed for this step.
3. Phosphatidylserine => Phosphatidylethanolamine. Phosphatidylserine <=> Phosphatidylethanolamine + CO2 (R02055, EC 4.1.1.65). Catalysed by phosphatidylserine decarboxylase: PISD (102993676).

## Further reactions
- Choline => Acetylcholine. Acetyl-CoA + Choline <=> CoA + Acetylcholine (R01023, EC 2.3.1.6). Catalysed by choline O-acetyltransferase: CHAT (102973373).
- Acetylcholine => Choline. Acetylcholine + H2O <=> Choline + Acetate (R01026, EC 3.1.1.7). Catalysed by acetylcholinesterase: ACHE (102996571).
- Choline phosphate => Choline. Choline phosphate + H2O <=> Choline + Orthophosphate (R06871, EC 3.1.3.75). Catalysed by phosphoethanolamine/phosphocholine phosphatase: PHOSPHO1 (102979410), 112063314.
- Phosphatidylcholine => Phosphatidate. Phosphatidylcholine + H2O <=> Phosphatidate + Choline (R01310, EC 3.1.4.4). Catalysed by phospholipase D1/2: PLD2 (102978946), PLD1 (102986218); phospholipase D3/4: PLD4 (102980414), PLD3 (102990999).
- Phosphatidate => 1,2-Diacyl-sn-glycerol. Phosphatidate + H2O <=> 1,2-Diacyl-sn-glycerol + Orthophosphate (R02239, EC 3.1.3.4). Catalysed by phospholipid phosphatase: PLPP2 (102994205), PLPP1 (102975027), 102994990, 102991729; phosphatidate phosphatase LPIN: LPIN3 (102991043), 102980075, LPIN2 (102991565); diacylglycerol diphosphate phosphatase / phosphatidate phosphatase: PLPP4 (102987378), PLPP5 (102992027).
- 1,2-Diacyl-sn-glycerol => Phosphatidate. ATP + 1,2-Diacyl-sn-glycerol <=> ADP + Phosphatidate (R02240, EC 2.7.1.107). Catalysed by diacylglycerol kinase (ATP): DGKE (102986835), DGKG (102995302), DGKQ (102984215), DGKK (102994216), DGKA (102996943), DGKD (102991347), DGKH (102979328), DGKI (102987733), DGKZ (102987759), DGKB (102992298).
- Phosphatidylcholine => 1-Acyl-sn-glycero-3-phosphocholine. Phosphatidylcholine + H2O <=> 1-Acyl-sn-glycero-3-phosphocholine + Fatty acid (R01315, EC 3.1.1.4). Catalysed by secretory phospholipase A2: PLA2G12A (102981090), PLA2G1B (102974314), PLA2G2C (102989306), PLA2G2F (102989577), PLA2G10 (102973811), PLA2G5 (102988713), PLA2G2D (102989842), PLA2G3 (102989284), PLA2G12B (102994568), 102977405; phospholipase B1, membrane-associated: PLB1 (114487280); cytosolic phospholipase A2: PLA2G4A (102985111), PLA2G4E (102984239), PLA2G4D (102983188), PLA2G4F (102983681); HRAS-like suppressor 3: 102988839.
- 1-Acyl-sn-glycero-3-phosphocholine => Phosphatidylcholine. Acyl-CoA + 1-Acyl-sn-glycero-3-phosphocholine <=> CoA + Phosphatidylcholine (R01318, EC 2.3.1.23). Catalysed by lysophosphatidylcholine acyltransferase / lyso-PAF acetyltransferase: LPCAT2 (102973278), LPCAT1 (102983136); lysophospholipid acyltransferase: LPCAT4 (102978188); lysophospholipid acyltransferase 5: LPCAT3 (102986639).
- Phosphatidylcholine => 2-Acyl-sn-glycero-3-phosphocholine. Phosphatidylcholine + H2O <=> 2-Acyl-sn-glycero-3-phosphocholine + Fatty acid (R01316, EC 3.1.1.32). Catalysed by HRAS-like suppressor 3: 102988839.
- Phosphatidylcholine => 1-Acyl-sn-glycero-3-phosphocholine. Phosphatidylcholine + Sterol <=> 1-Acyl-sn-glycero-3-phosphocholine + Steryl ester (R02114, EC 2.3.1.43). Catalysed by lecithin-cholesterol acyltransferase: LCAT (114483914).
- 1-Acyl-sn-glycero-3-phosphocholine => sn-Glycero-3-phosphocholine. 1-Acyl-sn-glycero-3-phosphocholine + H2O <=> sn-Glycero-3-phosphocholine + Fatty acid (R02746, EC 3.1.1.5). Catalysed by lysophospholipase I: LYPLA1 (102983036), 102974897, 112063988, 112065503; lysophospholipase III: PLA2G15 (102983593); phospholipase B1, membrane-associated: PLB1; lysophospholipid hydrolase: PNPLA6 (102986244).
- sn-Glycero-3-phosphocholine => sn-Glycerol 3-phosphate + Choline. sn-Glycero-3-phosphocholine + H2O <=> Choline + sn-Glycerol 3-phosphate (R01030, EC 3.1.4.2). Catalysed by glycerophosphocholine phosphodiesterase GPCPD1: GPCPD1 (102976465).
- sn-Glycerol 3-phosphate <=> Glycerone phosphate. sn-Glycerol 3-phosphate + NAD+ <=> Glycerone phosphate + NADH + H+ (R00842, EC 1.1.1.8). Catalysed by glycerol-3-phosphate dehydrogenase (NAD+): GPD1L (102984944), GPD1 (102996836), 102974522.
- Glycerone phosphate => Acylglycerone phosphate. Acyl-CoA + Glycerone phosphate <=> CoA + Acylglycerone phosphate (R01013, EC 2.3.1.42). Catalysed by glyceronephosphate O-acyltransferase: GNPAT (102987012).
- 1-Acyl-sn-glycerol 3-phosphate => Phosphatidate. Phosphatidate + CoA <=> 1-Acyl-sn-glycerol 3-phosphate + Acyl-CoA (R02241, EC 2.3.1.51). Catalysed by lysophosphatidate acyltransferase: AGPAT1 (102976926), AGPAT2 (102981564); lysocardiolipin and lysophospholipid acyltransferase: LCLAT1 (102981385); lysophospholipid acyltransferase 1/2: MBOAT1 (102983583), MBOAT2 (102990041); lysophosphatidic acid acyltransferase / lysophosphatidylinositol acyltransferase: 102978078, AGPAT3 (102974402); lysophosphatidiate acyltransferase: AGPAT5 (102979245).
- sn-Glycerol 3-phosphate <=> Glycerone phosphate. sn-Glycerol 3-phosphate + FAD <=> Glycerone phosphate + FADH2 (R00848, EC 1.1.5.3). Catalysed by glycerol-3-phosphate dehydrogenase: GPD2 (102978831).
- sn-Glycerol 3-phosphate => 1-Acyl-sn-glycerol 3-phosphate. sn-Glycerol 3-phosphate + Acyl-CoA <=> 1-Acyl-sn-glycerol 3-phosphate + CoA (R00851, EC 2.3.1.15). Catalysed by glycerol-3-phosphate O-acyltransferase 1/2: GPAT2 (102981610), GPAM (102996060); glycerol-3-phosphate O-acyltransferase 3/4: GPAT4 (102994984), GPAT3 (102985087).
- CDP-glycerol => sn-Glycerol 3-phosphate. CDP-glycerol + H2O <=> CMP + sn-Glycerol 3-phosphate (R00855, EC 3.6.1.16). Catalysed by manganese-dependent ADP-ribose/CDP-alcohol diphosphatase: ADPRM (102975974).
- Phosphatidylcholine => Phosphatidylserine. Phosphatidylcholine + L-Serine <=> Phosphatidylserine + Choline (R07377). Catalysed by phosphatidylserine synthase 1: PTDSS1 (102978104).
- Phosphatidylserine => 2-Acyl-sn-glycero-3-phosphoserine. Phosphatidylserine + H2O <=> 2-Acyl-sn-glycero-3-phosphoserine + Fatty acid (R04034, EC 3.1.1.111, 3.1.1.32). Catalysed by phosphatidylserine sn-1 acylhydrolase: ADPRH (102974952); HRAS-like suppressor 3: 102988839.
- 2-Acyl-sn-glycero-3-phosphocholine => sn-Glycero-3-phosphocholine. 2-Acyl-sn-glycero-3-phosphocholine + H2O <=> sn-Glycero-3-phosphocholine + Fatty acid (R02747, EC 3.1.1.5). Catalysed by lysophospholipase II: LYPLA2 (102974351); phospholipase B1, membrane-associated: PLB1; lysophospholipid hydrolase: PNPLA6.
- Phosphatidylethanolamine => Phosphatidate. Phosphatidylethanolamine + H2O <=> Ethanolamine + Phosphatidate (R02051, EC 3.1.4.4). Catalysed by phospholipase D1/2: PLD2, PLD1; phospholipase D3/4: PLD4, PLD3.
- Ethanolamine phosphate => Acetaldehyde. Ethanolamine phosphate + H2O <=> Acetaldehyde + Ammonia + Orthophosphate (R00748, EC 4.2.3.2). Catalysed by ethanolamine-phosphate phospho-lyase: ETNPPL (102979831).
- Ethanolamine phosphate => Ethanolamine. Ethanolamine phosphate + H2O <=> Ethanolamine + Orthophosphate (R06870, EC 3.1.3.75). Catalysed by phosphoethanolamine/phosphocholine phosphatase: PHOSPHO1, 112063314.
- Phosphatidylethanolamine => 1-Acyl-sn-glycero-3-phosphoethanolamine. Phosphatidylethanolamine + H2O <=> 1-Acyl-sn-glycero-3-phosphoethanolamine + Fatty acid (R02053, EC 3.1.1.4). Catalysed by secretory phospholipase A2: PLA2G12A, PLA2G1B, PLA2G2C, PLA2G2F, PLA2G10, PLA2G5, PLA2G2D, PLA2G3, PLA2G12B, 102977405; phospholipase B1, membrane-associated: PLB1; cytosolic phospholipase A2: PLA2G4A, PLA2G4E, PLA2G4D, PLA2G4F; HRAS-like suppressor 3: 102988839.
- 1-Acyl-sn-glycero-3-phosphoethanolamine => sn-Glycero-3-phosphoethanolamine. 1-Acyl-sn-glycero-3-phosphoethanolamine + H2O <=> Fatty acid + sn-Glycero-3-phosphoethanolamine (R03416, EC 3.1.1.5). Catalysed by lysophospholipase I: LYPLA1, 102974897, 112063988, 112065503; phospholipase B1, membrane-associated: PLB1; lysophospholipid hydrolase: PNPLA6.
- sn-Glycero-3-phosphoethanolamine => Ethanolamine + sn-Glycerol 3-phosphate. sn-Glycero-3-phosphoethanolamine + H2O <=> Ethanolamine + sn-Glycerol 3-phosphate (R01470, EC 3.1.4.2). Catalysed by glycerophosphocholine phosphodiesterase GPCPD1: GPCPD1.
- 1-Acyl-sn-glycero-3-phosphoethanolamine => Phosphatidylethanolamine. Phosphatidylethanolamine + CoA <=> 1-Acyl-sn-glycero-3-phosphoethanolamine + Acyl-CoA (R04480, EC 2.3.1.23). Catalysed by lysophospholipid acyltransferase: LPCAT4; lysophospholipid acyltransferase 5: LPCAT3; lysophospholipid acyltransferase 1/2: MBOAT1, MBOAT2.
- Phosphatidylethanolamine => 2-Acyl-sn-glycero-3-phosphoethanolamine. Phosphatidylethanolamine + H2O <=> 2-Acyl-sn-glycero-3-phosphoethanolamine + Fatty acid (R02054, EC 3.1.1.32). Catalysed by HRAS-like suppressor 3: 102988839.
- 2-Acyl-sn-glycero-3-phosphoethanolamine => sn-Glycero-3-phosphoethanolamine. 2-Acyl-sn-glycero-3-phosphoethanolamine + H2O <=> Fatty acid + sn-Glycero-3-phosphoethanolamine (R03417, EC 3.1.1.5). Catalysed by lysophospholipase II: LYPLA2; phospholipase B1, membrane-associated: PLB1; lysophospholipid hydrolase: PNPLA6.
- Phosphatidylethanolamine => Phosphatidylserine. Phosphatidylethanolamine + L-Serine <=> Phosphatidylserine + Ethanolamine (R07376, EC 2.7.8.29). Catalysed by phosphatidylserine synthase 2: PTDSS2 (102994437).
- CDP-diacylglycerol => Phosphatidylglycerophosphate. CDP-diacylglycerol + sn-Glycerol 3-phosphate <=> CMP + Phosphatidylglycerophosphate (R01801, EC 2.7.8.5). Catalysed by CDP-diacylglycerol---glycerol-3-phosphate 3-phosphatidyltransferase: PGS1 (102979923).
- CDP-diacylglycerol + Phosphatidylglycerol => Cardiolipin. Phosphatidylglycerol + CDP-diacylglycerol <=> Cardiolipin + CMP (R02030, EC 2.7.8.41). Catalysed by cardiolipin synthase (CMP-forming): CRLS1 (102988304).
- Monolysocardiolipin => Cardiolipin. Acyl-CoA + Monolysocardiolipin <=> CoA + Cardiolipin (R09037, EC 2.3.1.-). Catalysed by monolysocardiolipin acyltransferase: TAFAZZIN (102978310); lysocardiolipin and lysophospholipid acyltransferase: LCLAT1.
- CDP-diacylglycerol => 1-Phosphatidyl-D-myo-inositol. CDP-diacylglycerol + myo-Inositol <=> CMP + 1-Phosphatidyl-D-myo-inositol (R01802, EC 2.7.8.11). Catalysed by CDP-diacylglycerol--inositol 3-phosphatidyltransferase: CDIPT (102992559), 102975509.
- 1-Acylglycerophosphoinositol => 1-Phosphatidyl-D-myo-inositol. Acyl-CoA + 1-Acylglycerophosphoinositol <=> CoA + 1-Phosphatidyl-D-myo-inositol (R09034, EC 2.3.1.-). Catalysed by lysocardiolipin and lysophospholipid acyltransferase: LCLAT1; lysophospholipid acyltransferase 7: MBOAT7 (102981585); lysophosphatidic acid acyltransferase / lysophosphatidylinositol acyltransferase: 102978078, AGPAT3.
- 1-Acyl-sn-glycero-3-phosphoserine => Phosphatidylserine. Acyl-CoA + 1-Acyl-sn-glycero-3-phosphoserine <=> CoA + Phosphatidylserine (R09035, EC 2.3.1.-). Catalysed by lysophospholipid acyltransferase: LPCAT4; lysophospholipid acyltransferase 5: LPCAT3; lysophospholipid acyltransferase 1/2: MBOAT1, MBOAT2.
- 1-Acyl-sn-glycero-3-phosphoglycerol => Phosphatidylglycerol. Acyl-CoA + 1-Acyl-sn-glycero-3-phosphoglycerol <=> CoA + Phosphatidylglycerol (R09036, EC 2.3.1.-). Catalysed by lysophosphatidylcholine acyltransferase / lyso-PAF acetyltransferase: LPCAT2, LPCAT1; lysophospholipid acyltransferase: LPCAT4; lysocardiolipin and lysophospholipid acyltransferase: LCLAT1; lysophosphatidylglycerol acyltransferase 1: LPGAT1 (102986697).

## Compounds on the reference map, across all species
Acyl-CoA; L-Serine; Acetaldehyde; sn-Glycerol 3-phosphate; Glycerone phosphate; Choline; Phosphatidylcholine; Ethanolamine; CDP-diacylglycerol; CDP-choline; Phosphatidylglycerol; Ethanolamine phosphate; Phosphatidylethanolamine; Phosphatidate; CDP-glycerol; CDP-ethanolamine; Choline phosphate; sn-Glycerol 1-phosphate; 1,2-Diacyl-sn-glycerol; sn-Glycero-3-phosphocholine; 1-Acyl-sn-glycerol 3-phosphate; 1-Phosphatidyl-D-myo-inositol; N-Methylethanolamine phosphate; sn-Glycero-3-phosphoethanolamine; Phosphatidyl-N-methylethanolamine; Acetylcholine; Phosphatidylserine; Acylglycerone phosphate; 1-Acylglycerophosphoinositol; L-Serine-phosphoethanolamine; Phosphatidylglycerophosphate; 2-Acyl-sn-glycerol 3-phosphate; 1-Acyl-sn-glycero-3-phosphocholine; 2-Acyl-sn-glycero-3-phosphocholine; Phosphatidyl-N-dimethylethanolamine; 1-Acyl-sn-glycero-3-phosphoethanolamine; 3-(O-Geranylgeranyl)-sn-glycerol 1-phosphate; 2,3-Bis-(O-geranylgeranyl)-sn-glycerol 1-phosphate; 2-Acyl-sn-glycero-3-phosphoethanolamine; 2-Acyl-sn-glycero-3-phosphoserine; Aminoacyl-phosphatidylglycerol; Cardiolipin; Triethanolamine; Diethanolamine; Phosphodimethylethanolamine; CDP-2,3-bis-(O-geranylgeranyl)-sn-glycerol; 1-Acyl-sn-glycero-3-phosphoserine; 1-Acyl-sn-glycero-3-phosphoglycerol; Monolysocardiolipin; Diacylglycerylhomoserine; Diacylglyceryl-N,N,N-trimethylhomoserine; 2,3-Bis-(O-geranylgeranyl)-sn-glycero-1-phospho-L-serine; 2,3-Bis-(O-phytanyl)-sn-glycerol 1-phosphate; Heptaprenylglyceryl phosphate; Heptaprenylglycerol; Diacetylheptaprenylglycerol

This pathway is Glycerophospholipid metabolism - Physeter macrocephalus (sperm whale).
KEGG pathway pcad00564
Class: Metabolism > Lipid metabolism

## Modules complete in this genome
- Phosphatidylcholine (PC) biosynthesis, choline => PC (M00090)
- Phosphatidylcholine (PC) biosynthesis, PE => PC (M00091)
- Phosphatidylethanolamine (PE) biosynthesis, ethanolamine => PE (M00092)

## Related pathways
- Glycolysis / Gluconeogenesis; Glycine, serine and threonine metabolism; Glycerolipid metabolism; Inositol phosphate metabolism; Glycosylphosphatidylinositol (GPI)-anchor biosynthesis; Ether lipid metabolism; Pyruvate metabolism
